A KEGG organism pathway
Organism: Paracidovorax avenae (Prokaryotes > Bacteria > Betaproteobacteria > Paracidovorax)
The steps and any description are KEGG's general ones. This genome's genes are matched to them by orthology.

[Reactions]
* L-Tyrosine <=> 3-(4-Hydroxyphenyl)pyruvate. L-Tyrosine + 2-Oxoglutarate <=> 3-(4-Hydroxyphenyl)pyruvate + L-Glutamate (R00734, EC 2.6.1.57, 2.6.1.9). Catalysed by histidinol-phosphate aminotransferase: Acav_1586, Acav_1002; aromatic-amino-acid transaminase: Acav_2776.
* Prephenate => 3-(4-Hydroxyphenyl)pyruvate. Prephenate + NAD+ <=> 3-(4-Hydroxyphenyl)pyruvate + CO2 + NADH + H+ (R01728, EC 1.3.1.12). Catalysed by prephenate dehydrogenase: Acav_1972.

Name of this pathway: Novobiocin biosynthesis - Paracidovorax avenae
KEGG pathway aaa00401
Class: Metabolism > Biosynthesis of other secondary metabolites
